Pyridoxine 5'-phosphate biosynthesis in Lutibacter oricola

Class: Cofactor biosynthesis. Proteins placed by automatic annotation (unreviewed entries).

Sub-pathway: pyridoxine 5'-phosphate from D-erythrose 4-phosphate
Step 3 of 5: phosphoserine transaminase (EC 2.6.1.52). Genes: serC (SAMN05444411_102367, A0A1H2X4M4)
  O-phospho-L-serine + 2-oxoglutarate = 3-phosphooxypyruvate + L-glutamate [RHEA:14329]
  4-(phosphooxy)-L-threonine + 2-oxoglutarate = (R)-3-hydroxy-2-oxo-4-phosphooxybutanoate + L-glutamate [RHEA:16573]
Step 5 of 5: pyridoxine 5'-phosphate synthase (EC 2.6.99.2). Genes: pdxJ (SAMN05444411_101701, A0A1H2TGS7)
  3-amino-2-oxopropyl phosphate + 1-deoxy-D-xylulose 5-phosphate = pyridoxine 5'-phosphate + phosphate + 2 H2O + H(+) [RHEA:15265]
